Organism: Helicocarpus griseus UAMH5409. Proteins placed by automatic annotation (unreviewed entries).

Sub-pathway: CTP from cytidine
Step 1 of 3: uridine/cytidine kinase (EC 2.7.1.48). Genes: AJ79_07491 (A0A2B7WUB0)
  cytidine + ATP = CMP + ADP + H(+) [RHEA:24674]
  uridine + ATP = UMP + ADP + H(+) [RHEA:16825]

Pathway: CTP biosynthesis via salvage pathway (pyrimidine metabolism) in Helicocarpus griseus UAMH5409.
